NAD(+) biosynthesis in Aquisalibacillus elongatus

Class: Cofactor biosynthesis. Proteins placed by automatic annotation (unreviewed entries).

Sub-pathway: nicotinate D-ribonucleotide from nicotinate
Step 1 of 1: nicotinate phosphoribosyltransferase (EC 6.3.4.21); nicotinate-nucleotide diphosphorylase (carboxylating) (EC 2.4.2.19). Genes: EDC24_0190 (A0A3N5BEJ7)
  5-phospho-alpha-D-ribose 1-diphosphate + nicotinate + ATP + H2O = nicotinate beta-D-ribonucleotide + ADP + phosphate + diphosphate [RHEA:36163]
  nicotinate beta-D-ribonucleotide + CO2 + diphosphate = quinolinate + 5-phospho-alpha-D-ribose 1-diphosphate + 2 H(+) [RHEA:12733]

Sub-pathway: deamido-NAD(+) from nicotinate D-ribonucleotide
Step 1 of 1: nicotinate-nucleotide adenylyltransferase (EC 2.7.7.18). Genes: nadD (EDC24_0441, A0A3N5BDK4)
  nicotinate beta-D-ribonucleotide + ATP + H(+) = deamido-NAD(+) + diphosphate [RHEA:22860]

Sub-pathway: NAD(+) from deamido-NAD(+) (ammonia route)
Step 1 of 1: NAD(+) synthase (EC 6.3.1.5). Genes: nadE (EDC24_0387, A0A3N5BF46)
  deamido-NAD(+) + NH4(+) + ATP = AMP + diphosphate + NAD(+) + H(+) [RHEA:21188]

Sub-pathway: quinolinate from L-kynurenine
Step 2 of 3: kynureninase (EC 3.7.1.3). Genes: kynU (EDC24_1184, A0A3N5B8D4)
  L-kynurenine + H2O = anthranilate + L-alanine + H(+) [RHEA:16813]
  3-hydroxy-L-kynurenine + H2O = 3-hydroxyanthranilate + L-alanine + H(+) [RHEA:25143]

Not placed at a step:
Other members. Genes: EDC24_1131 (A0A3N5B880)
